Organism: Homo sapiens

Components:
1. SLC18A2 (Synaptic vesicular amine transporter, UniProt Q05940)
2. SLC25A52 (Mitochondrial nicotinamide adenine dinucleotide transporter SLC25A52, UniProt Q3SY17)
3. GK5 (Glycerol kinase 5, UniProt Q6ZS86)
4. STOML1 (Stomatin-like protein 1, UniProt Q9UBI4)

hu.MAP: huMAP3_01003.1
Evidence: machine learning method evidence used in automatic assertion (ECO:0008004)

Complex: Predicted complex GK5-SLC18A2-SLC25A52-STOML1
Complex Portal accession: CPX-21960